Pyridoxal phosphate biosynthesis in Aquimarina AD10

Genome GCF_003443715.1 (Bacteroidota); 5 of 8 orthologous groups present.

- PdxB, 4-phosphoerythronate dehydrogenase (COG1052; EC 1.1.1.290): D1816_RS18815 (WP_118504857.1, 334 aa)
  4-phospho-D-erythronate + NAD(+) = (R)-3-hydroxy-2-oxo-4-phosphooxybutanoate + NADH + H(+)
- dxs, Deoxyxylulose-5-phosphate synthase (COG1154; EC 2.2.1.7): D1816_RS13635 (WP_118503498.1, 588 aa)
  D-glyceraldehyde 3-phosphate + pyruvate + H(+) = 1-deoxy-D-xylulose 5-phosphate + CO2
- pdxA, 4-hydroxy-L-threonine phosphate dehydrogenase PdxA (COG1995; EC 1.1.1.262): D1816_RS17250 (WP_066315452.1, 355 aa)
  4-(phosphooxy)-L-threonine + NAD(+) = 3-amino-2-oxopropyl phosphate + CO2 + NADH
- pdxJ, Pyridoxine 5'-phosphate synthase PdxJ (COG0854; EC 2.6.99.2): D1816_RS12575 (WP_118506255.1, 237 aa)
  3-amino-2-oxopropyl phosphate + 1-deoxy-D-xylulose 5-phosphate = pyridoxine 5'-phosphate + phosphate + 2 H2O + H(+)
- pdxH, Pyridoxine/pyridoxamine 5'-phosphate oxidase (COG0259; EC 1.4.3.5): D1816_RS05270 (WP_118501451.1, 215 aa), D1816_RS18745 (WP_066316176.1, 201 aa), D1816_RS24570 (WP_118506068.1, 181 aa)
  (1) pyridoxamine 5'-phosphate + O2 + H2O = pyridoxal 5'-phosphate + H2O2 + NH4(+). (2) pyridoxine 5'-phosphate + O2 = pyridoxal 5'-phosphate + H2O2
Not found in this genome: pdxK (COG2240), SNZ1 (COG0214), SNZ2 (COG0311)
